# beta-Lactam resistance - Bacillus mojavensis
KEGG pathway bmoj01501
Organism: Bacillus mojavensis (Prokaryotes > Bacteria > Bacilli > Bacillus)
Derived from the reference map by orthology, which does not show that the pathway is active here.
Class: Human Diseases > Drug resistance: antimicrobial

Interactions and regulation (reference wiring, genes placed by orthology)
* Key: -> activation, -| inhibition, => induced expression, =| repressed expression, --- binding, -+- dissociation, ..> indirect effect, -/- lost interaction, ... state change.
* ybxI/HC660_02450 [oxa] -| beta-Lactam antibiotics
* beta-Lactam antibiotics -| ponA; pbpF; bmrA
* beta-Lactam antibiotics -> oppA group (oppA, oppB, oppC, oppD, oppF) (indirect effect)
* oppA group -> nagZ (indirect effect)

Genes
* nagZ (HC660_02070): N-acetylglucosaminidase lipoprotein [K01207; EC 3.2.1.52]
* oppA (HC660_12000): Oligopeptide ABC transporter, periplasmic oligopeptide-binding protein OppA [K15580]
* oppB (HC660_12010): Oligopeptide transport system permease protein OppB [K15581]
* oppC (HC660_12020): Oligopeptide transport system permease protein OppC [K15582]
* oppD (HC660_12030): Oligopeptide transport system permease protein OppB [K15583]
* oppF (HC660_12040): Oligopeptide transport ATP-binding protein OppF [K10823]
* bmrA (HC660_33670): Lipid A export ATP-binding/permease protein [K18104; EC 7.6.2.2]
* ponA (HC660_21120): Multimodular transpeptidase-transglycosylase penicillin-binding protein 1A/1B [K05366; EC 2.4.99.28, 3.4.16.4]
* pbpF (HC660_10680): Penicillin-binding protein 2C (1F class) required for spore germination [K12555; EC 2.4.99.28, 3.4.16.4]
* HC660_02450: Class D beta-lactamase [K17838; EC 3.5.2.6]
* ybxI (HC660_35280): Class D beta-lactamase [K17838; EC 3.5.2.6]
